Phospholipid biosynthesis I

Organism: Fragaria vesca
Source: Plant Reactome R-FVE-1119402; GO: phospholipid biosynthetic process (GO:0008654)

Inferred computationally, by protein orthology, from the curated rice pathway; names of forms and residue numbers follow that pathway's proteins.

Parent pathway: Fatty acid and lipid metabolism

Steps, following the curated links (steps without a link are placed after those that make their inputs):

1. G3P from DHAP
Inputs: DHAP + H+ + NAD(P)H
Outputs: G3P + NAD(P)+
Compartment: cytosol
Where:
  DHAP = glycerone phosphate(2-)
  G3P = sn-glycerol 3-phosphate(2-)

2. DHAP from G3P
Inputs: G3P [chloroplast stroma] + NAD+ [chloroplast]
Outputs: DHAP [chloroplast] + NADH [chloroplast] + H+ [chloroplast]

3. G3P from DHAP
Inputs: H+ [chloroplast] + NADH [chloroplast] + DHAP [chloroplast]
Outputs: G3P [chloroplast stroma] + NAD+ [chloroplast]
Enzyme or catalyst: mrna21361.1-v1.0-hybrid [chloroplast stroma], glycerol-3-phosphate dehydrogenase [NAD(P)+] activity (EC 1.1.1.94)

4. Synthesis of 1-acyl-sn-glycerol-3-phosphate
Inputs: G3P + acyl-CoA
Outputs: 1-acyl LPA + CoA-SH
Compartment: cytosol
Enzyme or catalyst: Homologues of Glycerol-3-phosphate-O-acyltransferase [endoplasmic reticulum membrane], glycerol-3-phosphate O-acyltransferase activity (EC 2.3.1.15)
Where:
  1-acyl LPA = 1-acyl-sn-glycerol 3-phosphate
  CoA-SH = coenzyme A(4-)
  Homologues of Glycerol-3-phosphate-O-acyltransferase = any of mrna17085.1-v1.0-hybrid, mrna29099.1-v1.0-hybrid

5. Synthesis of phosphatidic acid
Inputs: 1-acyl LPA + acyl-CoA
Outputs: PA + CoA-SH
Compartment: cytosol
Enzyme or catalyst: mrna26451.1-v1.0-hybrid [endoplasmic reticulum membrane], 1-acylglycerol-3-phosphate O-acyltransferase activity (EC 2.3.1.51)
Where:
  PA = phosphatidate(2-)
Next: step 6

6. CDP-DAG synthesis
Inputs: CTP [cytosol] + PA [cytosol]
Outputs: CDP-DAG [endoplasmic reticulum membrane] + PPi [cytosol]
Enzyme or catalyst: Phosphatidate cytidylyltransferase [endoplasmic reticulum membrane], phosphatidate cytidylyltransferase activity (EC 2.7.7.41)
Where:
  CDP-DAG = CDP-diacylglycerol(2-)
  Phosphatidate cytidylyltransferase = any of mrna19756.1-v1.0-hybrid, mrna07842.1-v1.0-hybrid

7. Synthesis of 1-acyl-sn-glycerol-3-phosphate
Inputs: acyl-CoA [chloroplast stroma] + G3P [chloroplast stroma]
Outputs: 1-acyl-sn-glycerol-3-phosphate [chloroplast envelope] + CoA-SH [chloroplast stroma]
Enzyme or catalyst: mrna13734.1-v1.0-hybrid [chloroplast stroma], glycerol-3-phosphate O-acyltransferase activity (EC 2.3.1.15)

8. Synthesis of phosphatidic acid
Inputs: 1-acyl-sn-glycerol-3-phosphate [chloroplast envelope] + acyl-CoA [chloroplast stroma]
Outputs: PA [chloroplast envelope] + CoA-SH [chloroplast stroma]
Enzyme or catalyst: 1-acylglycerol-3-phosphate O-acyltransferase [chloroplast envelope], 1-acylglycerol-3-phosphate O-acyltransferase activity (EC 2.3.1.51)
Where:
  1-acylglycerol-3-phosphate O-acyltransferase = any of mrna10087.1-v1.0-hybrid, mrna02119.1-v1.0-hybrid

9. DHAP from G3P
Inputs: G3P + NAD(P)+
Outputs: DHAP + H+ + NAD(P)H
Compartment: cytosol
Enzyme or catalyst: mrna27988.1-v1.0-hybrid, glycerol-3-phosphate dehydrogenase [NAD(P)+] activity (EC 1.1.1.94)

10. Decarboxylation of phosphatidylserine
Inputs: PS [mitochondrial inner membrane]
Outputs: PE [mitochondrial inner membrane] + CO2 [mitochondrial matrix]
Enzyme or catalyst: Phosphatidylserine decarboxylase [mitochondrial inner membrane], phosphatidylserine decarboxylase activity (EC 4.1.1.65)
Where:
  PS = 3-sn-phosphatidyl-L-serine
  PE = phosphatidylethanolamine zwitterion
  Phosphatidylserine decarboxylase = any of mrna08910.1-v1.0-hybrid, mrna02018.1-v1.0-hybrid

Members (12): mrna02018.1-v1.0-hybrid, mrna02119.1-v1.0-hybrid, mrna07842.1-v1.0-hybrid, mrna08910.1-v1.0-hybrid, mrna10087.1-v1.0-hybrid, mrna13734.1-v1.0-hybrid, mrna17085.1-v1.0-hybrid, mrna19756.1-v1.0-hybrid, mrna21361.1-v1.0-hybrid, mrna26451.1-v1.0-hybrid, mrna27988.1-v1.0-hybrid, mrna29099.1-v1.0-hybrid